MapMan bin: Solute transport > porins > outer membrane porin (OEP37)
Species: Zea mays
Database: MapMan bin assignment (PLAZA 5.0)
Identifier: 24.4.5
Parent bin: Solute transport > porins

Genes assigned to this bin (2):
- LOC100216885 (uncharacterized LOC100216885)
- LOC100283912 (uncharacterized LOC100283912)
